A KEGG organism pathway
Organism: Telopea speciosissima (New South Wales waratah) (Eukaryotes > Plants > Eudicots > Protea family)
Genes are placed on KEGG's reference pathway by orthology. The organism may not use every step.

## Reactions
  Crotonoyl-CoA => (S)-3-Hydroxybutanoyl-CoA. (S)-3-Hydroxybutanoyl-CoA <=> Crotonoyl-CoA + H2O (R03026, EC 4.2.1.17). Catalysed by enoyl-CoA hydratase: 122672775.
  Acetoacetyl-CoA => Acetyl-CoA. 2 Acetyl-CoA <=> CoA + Acetoacetyl-CoA (R00238, EC 2.3.1.9). Catalysed by acetyl-CoA C-acetyltransferase: 122656083, 122659854.
  Delta1-Piperideine-2-carboxylate => L-Pipecolate. L-Pipecolate + NADP+ <=> Delta1-Piperideine-2-carboxylate + NADPH + H+ (R02203, EC 1.5.1.1). Catalysed by 1-piperideine-2-carboxylate/1-pyrroline-2-carboxylate reductase [NAD(P)H]: 122649096.
  2-Oxoadipate => (R)-2-Hydroxyglutarate. 2-Oxoadipate + Oxygen <=> (R)-2-Hydroxyglutarate + CO2 (R13011, EC 1.13.11.93). Catalysed by 2-oxoadipate dioxygenase/decarboxylase: 122654403.
  L-Lysine => N6-(L-1,3-Dicarboxypropyl)-L-lysine. N6-(L-1,3-Dicarboxypropyl)-L-lysine + NADP+ + H2O <=> L-Lysine + 2-Oxoglutarate + NADPH + H+ (R00716, EC 1.5.1.8). Catalysed by alpha-aminoadipic semialdehyde synthase: 122669199.
  N6-(L-1,3-Dicarboxypropyl)-L-lysine <=> L-2-Aminoadipate 6-semialdehyde. N6-(L-1,3-Dicarboxypropyl)-L-lysine + NAD+ + H2O <=> L-Glutamate + L-2-Aminoadipate 6-semialdehyde + NADH + H+ (R02313, EC 1.5.1.9). Catalysed by alpha-aminoadipic semialdehyde synthase: 122669199.
  L-2-Aminoadipate 6-semialdehyde => L-2-Aminoadipate. L-2-Aminoadipate 6-semialdehyde + NAD+ + H2O <=> L-2-Aminoadipate + NADH + H+ (R03102, EC 1.2.1.31). Catalysed by aldehyde dehydrogenase family 7 member A1: 122667229.
  L-2-Aminoadipate 6-semialdehyde => L-2-Aminoadipate. L-2-Aminoadipate 6-semialdehyde + NADP+ + H2O <=> L-2-Aminoadipate + NADPH + H+ (R03103, EC 1.2.1.31). Catalysed by aldehyde dehydrogenase family 7 member A1: 122667229.
  [Dihydrolipoyllysine-residue succinyltransferase] S-glutaryldihydrolipoyllysine => Glutaryl-CoA. Glutaryl-CoA + Enzyme N6-(dihydrolipoyl)lysine <=> CoA + [Dihydrolipoyllysine-residue succinyltransferase] S-glutaryldihydrolipoyllysine (R02571, EC 2.3.1.61). Catalysed by 2-oxoglutarate dehydrogenase E2 component (dihydrolipoamide succinyltransferase): 122639651, 122646343.
  Enzyme N6-(dihydrolipoyl)lysine => Enzyme N6-(lipoyl)lysine. Enzyme N6-(dihydrolipoyl)lysine + NAD+ <=> Enzyme N6-(lipoyl)lysine + NADH + H+ (R07618, EC 1.8.1.4). Catalysed by dihydrolipoyl dehydrogenase: 122654392, 122659909, 122667729, 122669049.
  Delta1-Piperideine-2-carboxylate => L-Pipecolate. L-Pipecolate + NAD+ <=> Delta1-Piperideine-2-carboxylate + NADH + H+ (R02201, EC 1.5.1.1). Catalysed by 1-piperideine-2-carboxylate/1-pyrroline-2-carboxylate reductase [NAD(P)H]: 122649096.
  L-Pipecolate => (S)-2,3,4,5-Tetrahydropyridine-2-carboxylate. L-Pipecolate + Oxygen <=> (S)-2,3,4,5-Tetrahydropyridine-2-carboxylate + Hydrogen peroxide (R02204, EC 1.5.3.7). Catalysed by sarcosine oxidase / L-pipecolate oxidase: 122648730, 122661007.
  Protein lysine => Protein N6-methyl-L-lysine. Protein lysine + S-Adenosyl-L-methionine <=> Protein N6-methyl-L-lysine + S-Adenosyl-L-homocysteine (R03875, EC 2.1.1.354, 2.1.1.355, 2.1.1.356, 2.1.1.357, 2.1.1.368, 2.1.1.369, 2.1.1.60). Catalysed by [histone H3]-lysine9 N-trimethyltransferase EHMT: 122648479, 122653680, 122663762, 122664641; [histone H3]-lysine4/36 N-trimethyltransferase SMYD: 122654529; [histone H3]-lysine27 N-trimethyltransferase EZH2: 122659648; [histone H3]-lysine36 N-dimethyltransferase SETMAR: 122649171; calmodulin-lysine N-methyltransferase: 122658678; [histone H3]-lysine4 N-trimethyltransferase ATXR3: 122638564, 122672250; [histone H3]-lysine9 N-dimethyltransferase: 122640460, 122643988; [histone H3]-lysine27 N-methyltransferase: 122652115, 122659036, 122670125.
  Protein N6-methyl-L-lysine => Protein N6,N6-dimethyl-L-lysine. S-Adenosyl-L-methionine + Protein N6-methyl-L-lysine <=> S-Adenosyl-L-homocysteine + Protein N6,N6-dimethyl-L-lysine (R04866, EC 2.1.1.354, 2.1.1.355, 2.1.1.356, 2.1.1.357, 2.1.1.368, 2.1.1.60). Catalysed by [histone H3]-lysine9 N-trimethyltransferase EHMT: 122648479, 122653680, 122663762, 122664641; [histone H3]-lysine4/36 N-trimethyltransferase SMYD: 122654529; [histone H3]-lysine27 N-trimethyltransferase EZH2: 122659648; [histone H3]-lysine36 N-dimethyltransferase SETMAR: 122649171; calmodulin-lysine N-methyltransferase: 122658678; [histone H3]-lysine4 N-trimethyltransferase ATXR3: 122638564, 122672250; [histone H3]-lysine9 N-dimethyltransferase: 122640460, 122643988.
  Protein N6,N6-dimethyl-L-lysine => Protein N6,N6,N6-trimethyl-L-lysine. S-Adenosyl-L-methionine + Protein N6,N6-dimethyl-L-lysine <=> S-Adenosyl-L-homocysteine + Protein N6,N6,N6-trimethyl-L-lysine (R04867, EC 2.1.1.354, 2.1.1.355, 2.1.1.356, 2.1.1.60). Catalysed by [histone H3]-lysine9 N-trimethyltransferase EHMT: 122648479, 122653680, 122663762, 122664641; [histone H3]-lysine4/36 N-trimethyltransferase SMYD: 122654529; [histone H3]-lysine27 N-trimethyltransferase EZH2: 122659648; calmodulin-lysine N-methyltransferase: 122658678; [histone H3]-lysine4 N-trimethyltransferase ATXR3: 122638564, 122672250.
  4-Trimethylammoniobutanal => 4-Trimethylammoniobutanoate. 4-Trimethylammoniobutanal + NAD+ + H2O <=> 4-Trimethylammoniobutanoate + NADH + H+ (R03283, EC 1.2.1.3). Catalysed by aldehyde dehydrogenase (NAD+): 122654835, 122657354, 122660094, 122661917, 122667949, 122667950, 122671445; aldehyde dehydrogenase family 7 member A1: 122667229.

This pathway is Lysine degradation - Telopea speciosissima (New South Wales waratah).
KEGG pathway tss00310
Class: Metabolism > Amino acid metabolism
